Coenzyme A biosynthesis in Clostridium collagenovorans DSM 3089

Class: Cofactor biosynthesis. Proteins placed by automatic annotation (unreviewed entries).

Sub-pathway: CoA from (R)-pantothenate
Step 1 of 5: pantothenate kinase (EC 2.7.1.33). Genes: coaX (SAMN02745196_02694, A0A1M5Y736)
  (R)-pantothenate + ATP = (R)-4'-phosphopantothenate + ADP + H(+) [RHEA:16373]
Step 3 of 5: phosphopantothenoylcysteine decarboxylase (EC 4.1.1.36); phosphopantothenate--cysteine ligase (CTP) (EC 6.3.2.5). Genes: coaBC (SAMN02745196_00282, A0A1M5SRT2)
  N-[(R)-4-phosphopantothenoyl]-L-cysteine + H(+) = (R)-4'-phosphopantetheine + CO2 [RHEA:16793]
  (R)-4'-phosphopantothenate + L-cysteine + CTP = N-[(R)-4-phosphopantothenoyl]-L-cysteine + CMP + diphosphate + H(+) [RHEA:19397]
Step 4 of 5: pantetheine-phosphate adenylyltransferase (EC 2.7.7.3). Genes: coaD (SAMN02745196_00298, A0A1M5SSX7)
  (R)-4'-phosphopantetheine + ATP + H(+) = 3'-dephospho-CoA + diphosphate [RHEA:19801]
Step 5 of 5: dephospho-CoA kinase (EC 2.7.1.24). Genes: coaE (SAMN02745196_00752, A0A1M5TX09)
  3'-dephospho-CoA + ATP = ADP + CoA + H(+) [RHEA:18245]
